Propanoate metabolism in Opitutaceae bacterium TAV5
Subsystem of KBase model GCF_000242935.2, a genome-scale metabolic model of Opitutaceae bacterium TAV5. It holds 7 reactions and 7 genes.
The model file names no subsystems; reactions are grouped by the subsystem or pathway that their identifiers have in BiGG, VMH, KEGG or MetaCyc, so a group may be only a fragment of its pathway.

1. (S)-methylmalonyl-CoA carboxy-lyase (propanoyl-CoA-forming), EC 4.1.1.41, 4.1.1.94, 7.2.4.3
   H+ + D-methylmalonyl-CoA → CO2 + Propionyl-CoA  (cytosol)
   Genes: OPIT5_RS01895 and OPIT5_RS01455
   KEGG R00923

2. propanoyl-CoA:formate C-propanoyltransferase, EC 2.3.1.-, 2.3.1.54
   CoA + 2-Oxobutyrate ⇌ Formate + Propionyl-CoA  (cytosol)
   Genes: OPIT5_RS18480
   KEGG R06987

3. propanoyl-CoA:phosphate propanoyltransferase, EC 2.3.1.-, 2.3.1.222, 2.3.1.8
   Phosphate + Propionyl-CoA ⇌ CoA + Propionyl phosphate  (cytosol)
   Genes: OPIT5_RS01120 and OPIT5_RS01115
   KEGG R00921

4. ATP:propanoate phosphotransferase, EC 2.7.2.1, 2.7.2.15
   ATP + Propionate ⇌ ADP + Propionyl phosphate  (cytosol)
   Genes: OPIT5_RS03550
   KEGG R01353

5. Propanoate:CoA ligase (ADP-forming), EC 6.2.1.13
   ATP + CoA + Propionate ⇌ ADP + Phosphate + Propionyl-CoA  (cytosol)
   Genes: OPIT5_RS22860
   KEGG R00920

6. ATP:propanoate adenylyltransferase, EC 6.2.1.1, 6.2.1.17
   PPi + Propionyladenylate → ATP + Propionate  (cytosol)
   Genes: OPIT5_RS22860
   KEGG R01354

7. Propionyladenylate:CoA propionyltransferase, EC 6.2.1.1, 6.2.1.17
   CoA + Propionyladenylate → AMP + H+ + Propionyl-CoA  (cytosol)
   Genes: OPIT5_RS22860
   KEGG R00926